Organism: Aneurinibacillus migulanus. Proteins placed by automatic annotation (unreviewed entries).

Member: mannonate dehydratase (EC 4.2.1.8). Genes: uxuA (AF333_17145, A0A0D1Y1K9)
  D-mannonate = 2-dehydro-3-deoxy-D-gluconate + H2O [RHEA:20097]

Pathway: pentose and glucuronate interconversion (carbohydrate metabolism) in Aneurinibacillus migulanus.
